MapMan bin: Amino acid metabolism > biosynthesis > glutamate family > glutamate-derived amino acids > ornithine > N-acetylglutamate kinase
Species: Trifolium pratense
Database: MapMan bin assignment (PLAZA 5.0)
Identifier: 4.1.1.1.1.2
Parent bin: Amino acid metabolism > biosynthesis > glutamate family > glutamate-derived amino acids > ornithine

Genes assigned to this bin (1):
- TPR.G12308
